# Various types of N-glycan biosynthesis - Trametes versicolor
KEGG pathway tvs00513
Organism: Trametes versicolor (Eukaryotes > Fungi > Basidiomycetes > Agaricomycetes)
Derived from the reference map by orthology, which does not show that the pathway is active here.
Only part of this genome's gene assignments is listed here.
Class: Metabolism > Glycan biosynthesis and metabolism

[Reactions]
(Glc)3 (GlcNAc)2 (Man)9 (PP-Dol)1 + Protein asparagine => Dolichyl diphosphate + (Glc)3 (GlcNAc)2 (Man)9 (Asn)1. Protein asparagine + G00008 <=> Dolichyl diphosphate + G00009 (R05976, EC 2.4.99.18). Catalysed by dolichyl-diphosphooligosaccharide---protein glycosyltransferase: TRAVEDRAFT_71722; dolichyl-diphosphooligosaccharide---protein glycosyltransferase subunit 2 (ribophorin II): TRAVEDRAFT_74099; dolichyl-diphosphooligosaccharide---protein glycosyltransferase subunit 3/6: TRAVEDRAFT_35726.
(GlcNAc)2 (Man)9 (Asn)1 => (GlcNAc)2 (Man)8 (Asn)1. H2O + G00011 <=> D-Mannose + G10694 (R06722, EC 3.2.1.209). Catalysed by endoplasmic reticulum Man9GlcNAc2 1,2-alpha-mannosidase: TRAVEDRAFT_123722, TRAVEDRAFT_54985.

[Other genes on the map]
TRAVEDRAFT_175547: N-acetylhexosaminidase [K12373; EC 3.2.1.52]
TRAVEDRAFT_60488: N-acetylhexosaminidase [K12373; EC 3.2.1.52]

[Modules complete in this genome]
N-glycosylation by oligosaccharyltransferase (M00072)
